Glycerol degradation via glycerol kinase pathway in Desulforamulus reducens MI-1

Class: Polyol metabolism. Proteins placed by automatic annotation (unreviewed entries).

Other members. Genes: Dred_2844 (A4J8E5)
